L-arginine degradation via ADI pathway in Nocardioides szechwanensis

Class: Amino-acid degradation. Proteins placed by automatic annotation (unreviewed entries).

Sub-pathway: carbamoyl phosphate from L-arginine
Step 1 of 2: arginine deiminase (EC 3.5.3.6). Genes: arcA (SAMN05192576_2348, A0A1H0C7U3), arcA (SAMN05192576_0076, A0A1H0KM95)
  L-arginine + H2O = L-citrulline + NH4(+) [RHEA:19597]
